Organism: Actinidia chinensis
Source: MapMan bin assignment (PLAZA 5.0)

Genes assigned to this bin (6):
Actinidia22343, Actinidia13233, Actinidia21967, Actinidia40490, Actinidia26382, Actinidia38734

MapMan bin: RNA biosynthesis > transcriptional regulation > transcriptional repression > PPD-KIX repressor complex > component KIX
Identifier: 15.5.51.7.2
Parent bin: RNA biosynthesis > transcriptional regulation > transcriptional repression > PPD-KIX repressor complex
